One subsystem of EMBL GEMs Leptospira santarosai serovar Shermani str LT 821, a genome-scale metabolic model of Leptospira santarosai serovar Shermani str LT 821: 23 reactions and 15 genes.
The model file names no subsystems; reactions are grouped by the subsystem or pathway that their identifiers have in BiGG, VMH, KEGG or MetaCyc, so a group may be only a fragment of its pathway.

- H+ [cytosol] + 2 Chloride [periplasm] → 2 Chloride [cytosol] + H+ [periplasm]. Chloride transport out via proton antiport (2:1) (periplasm), no gene assigned.
- Co2+ [cytosol] + H+ [periplasm] → H+ [cytosol] + Co2+ [periplasm]. Cobalt (Co+2) transport out via proton antiport (periplasm), encoded by WP_004460528.1.
- Cu2+ [periplasm] → Cu2+ [cytosol]. Copper transport in via permease (no H+), no gene assigned.
- ATP [cytosol] + H2O [cytosol] + Fe2+ [periplasm] → ADP [cytosol] + Fe2+ [cytosol] + H+ [cytosol] + Phosphate [cytosol]. Iron (II) transport via ABC system (periplasm), encoded by WP_004458437.1 or WP_004470484.1.
- ATP [cytosol] + H2O [cytosol] + Fe-enterobactin [periplasm] → ADP [cytosol] + Fe-enterobactin [cytosol] + H+ [cytosol] + Phosphate [cytosol]. Fe-enterobactin transport via ABC system (periplasm) (EC 3.6.3.34), no gene assigned.
- FADH2 + 2 Fe-enterobactin → 2 Enterochelin + FAD + 2 Fe2+ + 2 H+ in the cytosol. Fe-enterobactin reduction (Fe(III)-unloading), no gene assigned.
- Enterochelin [periplasm] + H+ [periplasm] → H+ [cytosol] + Enterochelin [extracellular space]. Enterochelin transport (secretion periplasm), no gene assigned.
- ATP [cytosol] + H2O [cytosol] + Magnesium [periplasm] → ADP [cytosol] + H+ [cytosol] + Magnesium [cytosol] + Phosphate [cytosol]. Magnesium (Mg+2) ABC transporter (ubtake, periplasm) (EC 3.6.3.2), encoded by WP_004461363.1.
- ATP [cytosol] + H2O [cytosol] + Molybdate [periplasm] → ADP [cytosol] + H+ [cytosol] + Molybdate [cytosol] + Phosphate [cytosol]. Molybdate transport via ABC system (periplasm) (EC 3.6.3.29), encoded by WP_004460599.1 and WP_004461438.1 and WP_004461439.1 and WP_004466027.1.
- Sodium [cytosol] + H+ [periplasm] → H+ [cytosol] + Sodium [periplasm]. Sodium transport out via proton antiport (cytoplasm to periplasm), encoded by WP_004472969.1.
- Ammonium [periplasm] ⇌ Ammonium [cytosol]. Ammonia reversible transport (periplasm), spontaneous (no gene).
- Nickel [cytosol] + H+ [periplasm] → H+ [cytosol] + Nickel [periplasm]. Nickle (Ni+2) transport out via proton antiport (periplasm), encoded by WP_004460528.1.
- Nitrite [cytosol] + Nitrate [periplasm] → Nitrate [cytosol] + Nitrite [periplasm]. Nitrate transport in via nitrite antiport (periplasm), no gene assigned.
- ATP [cytosol] + H2O [cytosol] + Sulfate [periplasm] → ADP [cytosol] + H+ [cytosol] + Phosphate [cytosol] + Sulfate [cytosol]. Sulfate transport via ABC system (periplasm) (EC 3.6.3.25), encoded by WP_004460599.1 and WP_004461438.1 and WP_004461439.1 and WP_004466027.1.
- ATP [cytosol] + H2O [cytosol] + Thiosulfate [periplasm] → ADP [cytosol] + H+ [cytosol] + Phosphate [cytosol] + Thiosulfate [cytosol]. Thiosulfate transport via ABC system (periplasm) (EC 3.6.3.25), encoded by WP_004460599.1 and WP_004461438.1 and WP_004461439.1 and WP_004466027.1.
- Zinc [cytosol] + H+ [periplasm] → H+ [cytosol] + Zinc [periplasm]. Zinc (Zn+2) transport out via proton antiport (periplasm), encoded by WP_004460528.1.
- Cadmium [cytosol] + H+ [periplasm] → H+ [cytosol] + Cadmium [periplasm]. Cadmium (Cd+2) transport out via proton antiport (periplasm), encoded by WP_004460528.1.
- Cadmium [periplasm] → Cadmium [cytosol]. Cadmium (+2) transport in via permease (no H+), no gene assigned.
- ATP [cytosol] + H2O [cytosol] + Potassium [periplasm] → ADP [cytosol] + H+ [cytosol] + Potassium [cytosol] + Phosphate [cytosol]. Potassium ABC transporter (periplasm) (EC 3.6.3.12), encoded by WP_004462735.1 and WP_004481137.1 and WP_016552074.1.
- Potassium [cytosol] + H+ [periplasm] → H+ [cytosol] + Potassium [periplasm]. Potassium transport out via proton antiport (periplasm), encoded by WP_004462864.1 or WP_049592329.1.
- H+ [periplasm] + Potassium [periplasm] → H+ [cytosol] + Potassium [cytosol]. Potassium transport in via proton symport (periplasm), encoded by WP_004462685.1.
- Mn2+ [cytosol] + H+ [periplasm] → H+ [cytosol] + Mn2+ [periplasm]. Manganese (Mn+2) transport out via proton antiport (periplasm), encoded by WP_004460528.1.
- ATP [cytosol] + H2O [cytosol] + Mn2+ [periplasm] → ADP [cytosol] + H+ [cytosol] + Mn2+ [cytosol] + Phosphate [cytosol]. Manganese Mn2 transport via ABC system periplasm (EC 3.6.3.35), no gene assigned.

Subsystem: Inorganic Ion Transport and Metabolism